L-proline degradation into L-glutamate in Paracoccus lichenicola

Class: Amino-acid degradation. Proteins placed by automatic annotation (unreviewed entries).

Sub-pathway: L-glutamate from L-proline
Step 2 of 2: L-glutamate gamma-semialdehyde dehydrogenase (EC 1.2.1.88); proline dehydrogenase (EC 1.5.5.2). Genes: putA (GIY56_01350, A0A6L6HL19)
  L-glutamate 5-semialdehyde + NAD(+) + H2O = L-glutamate + NADH + 2 H(+) [RHEA:30235]
  L-proline + a quinone = (S)-1-pyrroline-5-carboxylate + a quinol + H(+) [RHEA:23784]
